Organism: Oryza glaberrima
Source: PlantRegMap (part 1 of 2)

Genes with the motif in their promoter (2852):
EPlOGLG00000000154 EPlOGLG00000000225 EPlOGLG00000000767 EPlOGLG00000000807 EPlOGLG00000000877 EPlOGLG00000000953 EPlOGLG00000001086 EPlOGLG00000001091 EPlOGLG00000001093 EPlOGLG00000001127 EPlOGLG00000001137 EPlOGLG00000001161 EPlOGLG00000001206 EPlOGLG00000001297 EPlOGLG00000001304 EPlOGLG00000001308 EPlOGLG00000001421 EPlOGLG00000001431 EPlOGLG00000001474 EPlOGLG00000001517 EPlOGLG00000001545 EPlOGLG00000001608 EPlOGLG00000001792 EPlOGLG00000001856 EPlOGLG00000001910
EPlOGLG00000001926 EPlOGLG00000001930 EPlOGLG00000001953 EPlOGLG00000001969 EPlOGLG00000001972 EPlOGLG00000002017 EPlOGLG00000002035 EPlOGLG00000002101 EPlOGLG00000002195 EPlOGLG00000002197 EPlOGLG00000002199 EPlOGLG00000002218 EPlOGLG00000002219 EPlOGLG00000002306 EPlOGLG00000002317 EPlOGLG00000002325 EPlOGLG00000002331 EPlOGLG00000002345 EPlOGLG00000002414 EPlOGLG00000002437 EPlOGLG00000002443 EPlOGLG00000002526 EPlOGLG00000002538 EPlOGLG00000002576 EPlOGLG00000002586
EPlOGLG00000002635 EPlOGLG00000002654 EPlOGLG00000002727 EPlOGLG00000002762 EPlOGLG00000002900 EPlOGLG00000002950 EPlOGLG00000002952 EPlOGLG00000002971 EPlOGLG00000003007 EPlOGLG00000003069 EPlOGLG00000003096 EPlOGLG00000003097 EPlOGLG00000003117 EPlOGLG00000003173 EPlOGLG00000003176 EPlOGLG00000003179 EPlOGLG00000003674 EPlOGLG00000003678 EPlOGLG00000003680 EPlOGLG00000003718 EPlOGLG00000003914 EPlOGLG00000004159 EPlOGLG00000004184 EPlOGLG00000004196 EPlOGLG00000004249
EPlOGLG00000004262 EPlOGLG00000004427 EPlOGLG00000004459 EPlOGLG00000004620 EPlOGLG00000004641 EPlOGLG00000004675 EPlOGLG00000004754 EPlOGLG00000004763 EPlOGLG00000004866 EPlOGLG00000004896 EPlOGLG00000004914 EPlOGLG00000004926 EPlOGLG00000004953 EPlOGLG00000004992 EPlOGLG00000005134 EPlOGLG00000005147 EPlOGLG00000005182 EPlOGLG00000005224 EPlOGLG00000005287 EPlOGLG00000005298 EPlOGLG00000005318 EPlOGLG00000005340 EPlOGLG00000005417 EPlOGLG00000005442 EPlOGLG00000005443
EPlOGLG00000005444 EPlOGLG00000005496 EPlOGLG00000005514 EPlOGLG00000005519 EPlOGLG00000005566 EPlOGLG00000005585 EPlOGLG00000005608 EPlOGLG00000005675 EPlOGLG00000005681 EPlOGLG00000005685 EPlOGLG00000005692 EPlOGLG00000005701 EPlOGLG00000005764 EPlOGLG00000005770 EPlOGLG00000005807 EPlOGLG00000005818 EPlOGLG00000005830 EPlOGLG00000005878 EPlOGLG00000005890 EPlOGLG00000005938 EPlOGLG00000005979 EPlOGLG00000006007 EPlOGLG00000006042 EPlOGLG00000006071 EPlOGLG00000006105
EPlOGLG00000006109 EPlOGLG00000006122 EPlOGLG00000006153 EPlOGLG00000006208 EPlOGLG00000006215 EPlOGLG00000006357 EPlOGLG00000006400 EPlOGLG00000006403 EPlOGLG00000006477 EPlOGLG00000006485 EPlOGLG00000006486 EPlOGLG00000006497 EPlOGLG00000006582 EPlOGLG00000006597 EPlOGLG00000006644 EPlOGLG00000006668 EPlOGLG00000006727 EPlOGLG00000006932 EPlOGLG00000006996 EPlOGLG00000007029 EPlOGLG00000007093 EPlOGLG00000007118 EPlOGLG00000007126 EPlOGLG00000007145 EPlOGLG00000007149
EPlOGLG00000007166 EPlOGLG00000007167 EPlOGLG00000007221 EPlOGLG00000007233 EPlOGLG00000007242 EPlOGLG00000007258 EPlOGLG00000007276 EPlOGLG00000007320 EPlOGLG00000007329 EPlOGLG00000007339 EPlOGLG00000007343 EPlOGLG00000007378 EPlOGLG00000007404 EPlOGLG00000007408 EPlOGLG00000007418 EPlOGLG00000007426 EPlOGLG00000007480 EPlOGLG00000007531 EPlOGLG00000007539 EPlOGLG00000007563 EPlOGLG00000007621 EPlOGLG00000007773 EPlOGLG00000007920 EPlOGLG00000007983 EPlOGLG00000008002
EPlOGLG00000008010 EPlOGLG00000008093 EPlOGLG00000008137 EPlOGLG00000008139 EPlOGLG00000008148 EPlOGLG00000008191 EPlOGLG00000008227 EPlOGLG00000008229 EPlOGLG00000008236 EPlOGLG00000008326 EPlOGLG00000008377 EPlOGLG00000008380 EPlOGLG00000008406 EPlOGLG00000008487 EPlOGLG00000008491 EPlOGLG00000008492 EPlOGLG00000008539 EPlOGLG00000008548 EPlOGLG00000008597 EPlOGLG00000008613 EPlOGLG00000008627 EPlOGLG00000008701 EPlOGLG00000008720 EPlOGLG00000008797 EPlOGLG00000008945
EPlOGLG00000009020 EPlOGLG00000009055 EPlOGLG00000009068 EPlOGLG00000009092 EPlOGLG00000009105 EPlOGLG00000009221 EPlOGLG00000009279 EPlOGLG00000009328 EPlOGLG00000009330 EPlOGLG00000009344 EPlOGLG00000009365 EPlOGLG00000009560 EPlOGLG00000009581 EPlOGLG00000009594 EPlOGLG00000009597 EPlOGLG00000009671 EPlOGLG00000009714 EPlOGLG00000009824 EPlOGLG00000009863 EPlOGLG00000009935 EPlOGLG00000010062 EPlOGLG00000010077 EPlOGLG00000010172 EPlOGLG00000010196 EPlOGLG00000010232
EPlOGLG00000010263 EPlOGLG00000010287 EPlOGLG00000010312 EPlOGLG00000010317 EPlOGLG00000010374 EPlOGLG00000010379 EPlOGLG00000010427 EPlOGLG00000010444 EPlOGLG00000010445 EPlOGLG00000010537 EPlOGLG00000010632 EPlOGLG00000010637 EPlOGLG00000010712 EPlOGLG00000010735 EPlOGLG00000010747 EPlOGLG00000010756 EPlOGLG00000010760 EPlOGLG00000010793 EPlOGLG00000010878 EPlOGLG00000010884 EPlOGLG00000011087 EPlOGLG00000011098 EPlOGLG00000011104 EPlOGLG00000011129 EPlOGLG00000011130
EPlOGLG00000011169 EPlOGLG00000011267 EPlOGLG00000011276 EPlOGLG00000011315 EPlOGLG00000011328 EPlOGLG00000011337 EPlOGLG00000011389 EPlOGLG00000011458 EPlOGLG00000011544 EPlOGLG00000011546 EPlOGLG00000011584 EPlOGLG00000011600 EPlOGLG00000011603 EPlOGLG00000011649 EPlOGLG00000011684 EPlOGLG00000011720 EPlOGLG00000011742 EPlOGLG00000011759 EPlOGLG00000011775 EPlOGLG00000011786 EPlOGLG00000011807 EPlOGLG00000011912 EPlOGLG00000011936 EPlOGLG00000011941 EPlOGLG00000011965
EPlOGLG00000011973 EPlOGLG00000011982 EPlOGLG00000012002 EPlOGLG00000012024 EPlOGLG00000012026 EPlOGLG00000012035 EPlOGLG00000012063 EPlOGLG00000012106 EPlOGLG00000012126 EPlOGLG00000012134 EPlOGLG00000012138 EPlOGLG00000012191 EPlOGLG00000012196 EPlOGLG00000012218 EPlOGLG00000012223 EPlOGLG00000012243 EPlOGLG00000012330 EPlOGLG00000012381 EPlOGLG00000012413 EPlOGLG00000012455 EPlOGLG00000012464 EPlOGLG00000012486 EPlOGLG00000012606 EPlOGLG00000012614 EPlOGLG00000012651
EPlOGLG00000012756 EPlOGLG00000012797 EPlOGLG00000012807 EPlOGLG00000012893 EPlOGLG00000012908 EPlOGLG00000012966 EPlOGLG00000012985 EPlOGLG00000013025 EPlOGLG00000013131 EPlOGLG00000013187 EPlOGLG00000013241 EPlOGLG00000013265 EPlOGLG00000013367 EPlOGLG00000013433 EPlOGLG00000013453 EPlOGLG00000013455 EPlOGLG00000013456 EPlOGLG00000013538 EPlOGLG00000013568 EPlOGLG00000013607 EPlOGLG00000013671 EPlOGLG00000013683 EPlOGLG00000013699 EPlOGLG00000013719 EPlOGLG00000013722
EPlOGLG00000013774 EPlOGLG00000013777 EPlOGLG00000013793 EPlOGLG00000013796 EPlOGLG00000013805 EPlOGLG00000013874 EPlOGLG00000013920 EPlOGLG00000014025 EPlOGLG00000014067 EPlOGLG00000014123 EPlOGLG00000014232 EPlOGLG00000014238 EPlOGLG00000014380 EPlOGLG00000014411 EPlOGLG00000014421 EPlOGLG00000014448 EPlOGLG00000014503 EPlOGLG00000014577 EPlOGLG00000014578 EPlOGLG00000014591 EPlOGLG00000014607 EPlOGLG00000014640 EPlOGLG00000014693 EPlOGLG00000014728 EPlOGLG00000014738
EPlOGLG00000014741 EPlOGLG00000014780 EPlOGLG00000014785 EPlOGLG00000014848 EPlOGLG00000014855 EPlOGLG00000014898 EPlOGLG00000014919 EPlOGLG00000014924 EPlOGLG00000014931 EPlOGLG00000015060 EPlOGLG00000015071 EPlOGLG00000015111 EPlOGLG00000015152 EPlOGLG00000015154 EPlOGLG00000015162 EPlOGLG00000015171 EPlOGLG00000015177 EPlOGLG00000015200 EPlOGLG00000015229 EPlOGLG00000015349 EPlOGLG00000015359 EPlOGLG00000015385 EPlOGLG00000015430 EPlOGLG00000015437 EPlOGLG00000015555
EPlOGLG00000015558 EPlOGLG00000015581 EPlOGLG00000015621 EPlOGLG00000015622 EPlOGLG00000015633 EPlOGLG00000015712 EPlOGLG00000015722 EPlOGLG00000015779 EPlOGLG00000015787 EPlOGLG00000015824 EPlOGLG00000015846 EPlOGLG00000015865 EPlOGLG00000015899 EPlOGLG00000016083 EPlOGLG00000016098 EPlOGLG00000016100 EPlOGLG00000016135 EPlOGLG00000016152 EPlOGLG00000016172 EPlOGLG00000016192 EPlOGLG00000016273 EPlOGLG00000016299 EPlOGLG00000016431 EPlOGLG00000016435 EPlOGLG00000016531
EPlOGLG00000016548 EPlOGLG00000016567 EPlOGLG00000016654 EPlOGLG00000016674 EPlOGLG00000016703 EPlOGLG00000016783 EPlOGLG00000016784 EPlOGLG00000016808 EPlOGLG00000016830 EPlOGLG00000016840 EPlOGLG00000016885 EPlOGLG00000016894 EPlOGLG00000016941 EPlOGLG00000016957 EPlOGLG00000016986 EPlOGLG00000016997 EPlOGLG00000017054 EPlOGLG00000017074 EPlOGLG00000017132 EPlOGLG00000017143 EPlOGLG00000017159 EPlOGLG00000017235 EPlOGLG00000017327 EPlOGLG00000017331 EPlOGLG00000017432
EPlOGLG00000017522 EPlOGLG00000017663 EPlOGLG00000017725 EPlOGLG00000017730 EPlOGLG00000017745 EPlOGLG00000017765 EPlOGLG00000017792 EPlOGLG00000017794 EPlOGLG00000017801 EPlOGLG00000017907 EPlOGLG00000017938 EPlOGLG00000017950 EPlOGLG00000017970 EPlOGLG00000018001 EPlOGLG00000018066 EPlOGLG00000018118 EPlOGLG00000018164 EPlOGLG00000018233 EPlOGLG00000018240 EPlOGLG00000018255 EPlOGLG00000018261 EPlOGLG00000018284 EPlOGLG00000018300 EPlOGLG00000018304 EPlOGLG00000018306
EPlOGLG00000018312 EPlOGLG00000018330 EPlOGLG00000018343 EPlOGLG00000018361 EPlOGLG00000018363 EPlOGLG00000018408 EPlOGLG00000018441 EPlOGLG00000018456 EPlOGLG00000018457 EPlOGLG00000018467 EPlOGLG00000018475 EPlOGLG00000018489 EPlOGLG00000018584 EPlOGLG00000018609 EPlOGLG00000018620 EPlOGLG00000018625 EPlOGLG00000018637 EPlOGLG00000018796 EPlOGLG00000018841 EPlOGLG00000018843 EPlOGLG00000018865 EPlOGLG00000018914 EPlOGLG00000018915 EPlOGLG00000018938 EPlOGLG00000018942
EPlOGLG00000018949 EPlOGLG00000018975 EPlOGLG00000019131 EPlOGLG00000019150 EPlOGLG00000019215 EPlOGLG00000019234 EPlOGLG00000019235 EPlOGLG00000019263 EPlOGLG00000019298 EPlOGLG00000019332 EPlOGLG00000019338 EPlOGLG00000019354 EPlOGLG00000019370 EPlOGLG00000019405 EPlOGLG00000019437 EPlOGLG00000019442 EPlOGLG00000019552 EPlOGLG00000019564 EPlOGLG00000019629 EPlOGLG00000019631 EPlOGLG00000019656 EPlOGLG00000019657 EPlOGLG00000019805 EPlOGLG00000019807 EPlOGLG00000019842
EPlOGLG00000019844 EPlOGLG00000019846 EPlOGLG00000019849 EPlOGLG00000019855 EPlOGLG00000019856 EPlOGLG00000019857 EPlOGLG00000019858 EPlOGLG00000019859 EPlOGLG00000019861 EPlOGLG00000019862 EPlOGLG00000019864 EPlOGLG00000019865 EPlOGLG00000019866 EPlOGLG00000019867 EPlOGLG00000019869 EPlOGLG00000019870 EPlOGLG00000019871 EPlOGLG00000019872 EPlOGLG00000019874 EPlOGLG00000019877 EPlOGLG00000019878 EPlOGLG00000019880 EPlOGLG00000019883 EPlOGLG00000019884 EPlOGLG00000019887
EPlOGLG00000019889 EPlOGLG00000019890 EPlOGLG00000019891 EPlOGLG00000019892 EPlOGLG00000019893 EPlOGLG00000019894 EPlOGLG00000019896 EPlOGLG00000019897 EPlOGLG00000019900 EPlOGLG00000019901 EPlOGLG00000019902 EPlOGLG00000019904 EPlOGLG00000019905 EPlOGLG00000019907 EPlOGLG00000019908 EPlOGLG00000019911 EPlOGLG00000019912 EPlOGLG00000019914 EPlOGLG00000019915 EPlOGLG00000019916 EPlOGLG00000019918 EPlOGLG00000019920 EPlOGLG00000019921 EPlOGLG00000019926 EPlOGLG00000019927
EPlOGLG00000019929 EPlOGLG00000019930 EPlOGLG00000019931 EPlOGLG00000019932 EPlOGLG00000019933 EPlOGLG00000019934 EPlOGLG00000019935 EPlOGLG00000019938 EPlOGLG00000019939 EPlOGLG00000019945 EPlOGLG00000019946 EPlOGLG00000019947 EPlOGLG00000019948 EPlOGLG00000019950 EPlOGLG00000019952 EPlOGLG00000019954 EPlOGLG00000019956 EPlOGLG00000019957 EPlOGLG00000019958 EPlOGLG00000019960 EPlOGLG00000019961 EPlOGLG00000019963 EPlOGLG00000019964 EPlOGLG00000019966 EPlOGLG00000019967
EPlOGLG00000019970 EPlOGLG00000019975 EPlOGLG00000019978 EPlOGLG00000019979 EPlOGLG00000019981 EPlOGLG00000019982 EPlOGLG00000019983 EPlOGLG00000019984 EPlOGLG00000019985 EPlOGLG00000019986 EPlOGLG00000019989 EPlOGLG00000019992 EPlOGLG00000019994 EPlOGLG00000019996 EPlOGLG00000019997 EPlOGLG00000020000 EPlOGLG00000020001 EPlOGLG00000020002 EPlOGLG00000020004 EPlOGLG00000020005 EPlOGLG00000020006 EPlOGLG00000020007 EPlOGLG00000020008 EPlOGLG00000020010 EPlOGLG00000020013
EPlOGLG00000020014 EPlOGLG00000020015 EPlOGLG00000020021 EPlOGLG00000020023 EPlOGLG00000020024 EPlOGLG00000020025 EPlOGLG00000020026 EPlOGLG00000020027 EPlOGLG00000020028 EPlOGLG00000020029 EPlOGLG00000020030 EPlOGLG00000020032 EPlOGLG00000020034 EPlOGLG00000020035 EPlOGLG00000020036 EPlOGLG00000020037 EPlOGLG00000020038 EPlOGLG00000020043 EPlOGLG00000020044 EPlOGLG00000020046 EPlOGLG00000020049 EPlOGLG00000020052 EPlOGLG00000020053 EPlOGLG00000020057 EPlOGLG00000020058
EPlOGLG00000020059 EPlOGLG00000020062 EPlOGLG00000020064 EPlOGLG00000020067 EPlOGLG00000020068 EPlOGLG00000020069 EPlOGLG00000020072 EPlOGLG00000020075 EPlOGLG00000020077 EPlOGLG00000020078 EPlOGLG00000020086 EPlOGLG00000020087 EPlOGLG00000020088 EPlOGLG00000020089 EPlOGLG00000020090 EPlOGLG00000020093 EPlOGLG00000020095 EPlOGLG00000020096 EPlOGLG00000020097 EPlOGLG00000020102 EPlOGLG00000020104 EPlOGLG00000020107 EPlOGLG00000020108 EPlOGLG00000020111 EPlOGLG00000020112
EPlOGLG00000020115 EPlOGLG00000020117 EPlOGLG00000020119 EPlOGLG00000020120 EPlOGLG00000020123 EPlOGLG00000020124 EPlOGLG00000020126 EPlOGLG00000020128 EPlOGLG00000020129 EPlOGLG00000020131 EPlOGLG00000020133 EPlOGLG00000020134 EPlOGLG00000020138 EPlOGLG00000020139 EPlOGLG00000020143 EPlOGLG00000020144 EPlOGLG00000020146 EPlOGLG00000020147 EPlOGLG00000020148 EPlOGLG00000020150 EPlOGLG00000020151 EPlOGLG00000020152 EPlOGLG00000020154 EPlOGLG00000020155 EPlOGLG00000020157
EPlOGLG00000020158 EPlOGLG00000020159 EPlOGLG00000020163 EPlOGLG00000020164 EPlOGLG00000020165 EPlOGLG00000020166 EPlOGLG00000020170 EPlOGLG00000020172 EPlOGLG00000020173 EPlOGLG00000020175 EPlOGLG00000020178 EPlOGLG00000020179 EPlOGLG00000020181 EPlOGLG00000020182 EPlOGLG00000020183 EPlOGLG00000020184 EPlOGLG00000020185 EPlOGLG00000020187 EPlOGLG00000020190 EPlOGLG00000020191 EPlOGLG00000020193 EPlOGLG00000020196 EPlOGLG00000020197 EPlOGLG00000020198 EPlOGLG00000020199
EPlOGLG00000020200 EPlOGLG00000020201 EPlOGLG00000020202 EPlOGLG00000020206 EPlOGLG00000020207 EPlOGLG00000020210 EPlOGLG00000020211 EPlOGLG00000020212 EPlOGLG00000020214 EPlOGLG00000020215 EPlOGLG00000020217 EPlOGLG00000020219 EPlOGLG00000020220 EPlOGLG00000020222 EPlOGLG00000020225 EPlOGLG00000020231 EPlOGLG00000020232 EPlOGLG00000020234 EPlOGLG00000020235 EPlOGLG00000020286 EPlOGLG00000020320 EPlOGLG00000020327 EPlOGLG00000020351 EPlOGLG00000020408 EPlOGLG00000020412
EPlOGLG00000020478 EPlOGLG00000020494 EPlOGLG00000020523 EPlOGLG00000020550 EPlOGLG00000020586 EPlOGLG00000020605 EPlOGLG00000020614 EPlOGLG00000020617 EPlOGLG00000020619 EPlOGLG00000020623 EPlOGLG00000020624 EPlOGLG00000020628 EPlOGLG00000020675 EPlOGLG00000020690 EPlOGLG00000020712 EPlOGLG00000020721 EPlOGLG00000020727 EPlOGLG00000020735 EPlOGLG00000020738 EPlOGLG00000020773 EPlOGLG00000020786 EPlOGLG00000020787 EPlOGLG00000020808 EPlOGLG00000020810 EPlOGLG00000020814
EPlOGLG00000020829 EPlOGLG00000020835 EPlOGLG00000020847 EPlOGLG00000020848 EPlOGLG00000020886 EPlOGLG00000020888 EPlOGLG00000020910 EPlOGLG00000020916 EPlOGLG00000020918 EPlOGLG00000020929 EPlOGLG00000020930 EPlOGLG00000020931 EPlOGLG00000020934 EPlOGLG00000020935 EPlOGLG00000020936 EPlOGLG00000020937 EPlOGLG00000020942 EPlOGLG00000020953 EPlOGLG00000020958 EPlOGLG00000020962 EPlOGLG00000020964 EPlOGLG00000020968 EPlOGLG00000020971 EPlOGLG00000020972 EPlOGLG00000020977
EPlOGLG00000020978 EPlOGLG00000020980 EPlOGLG00000020983 EPlOGLG00000020985 EPlOGLG00000020988 EPlOGLG00000020991 EPlOGLG00000020994 EPlOGLG00000020995 EPlOGLG00000020997 EPlOGLG00000020999 EPlOGLG00000021000 EPlOGLG00000021002 EPlOGLG00000021005 EPlOGLG00000021006 EPlOGLG00000021008 EPlOGLG00000021010 EPlOGLG00000021011 EPlOGLG00000021012 EPlOGLG00000021015 EPlOGLG00000021019 EPlOGLG00000021118 EPlOGLG00000021129 EPlOGLG00000021130 EPlOGLG00000021136 EPlOGLG00000021139
EPlOGLG00000021140 EPlOGLG00000021143 EPlOGLG00000021149 EPlOGLG00000021154 EPlOGLG00000021159 EPlOGLG00000021162 EPlOGLG00000021192 EPlOGLG00000021216 EPlOGLG00000021220 EPlOGLG00000021225 EPlOGLG00000021227 EPlOGLG00000021250 EPlOGLG00000021373 EPlOGLG00000021424 EPlOGLG00000021425 EPlOGLG00000021427 EPlOGLG00000021465 EPlOGLG00000021475 EPlOGLG00000021482 EPlOGLG00000021529 EPlOGLG00000021537 EPlOGLG00000021555 EPlOGLG00000021594 EPlOGLG00000021638 EPlOGLG00000021643
EPlOGLG00000021718 EPlOGLG00000021744 EPlOGLG00000021764 EPlOGLG00000021780 EPlOGLG00000021849 EPlOGLG00000021930 EPlOGLG00000021933 EPlOGLG00000021952 EPlOGLG00000021961 EPlOGLG00000021964 EPlOGLG00000022015 EPlOGLG00000022024 EPlOGLG00000022053 EPlOGLG00000022084 EPlOGLG00000022106 EPlOGLG00000022292 EPlOGLG00000022303 EPlOGLG00000022314 EPlOGLG00000022317 EPlOGLG00000022318 EPlOGLG00000022319 EPlOGLG00000022320 EPlOGLG00000022322 EPlOGLG00000022323 EPlOGLG00000022325
EPlOGLG00000022326 EPlOGLG00000022327 EPlOGLG00000022328 EPlOGLG00000022331 EPlOGLG00000022332 EPlOGLG00000022333 EPlOGLG00000022334 EPlOGLG00000022335 EPlOGLG00000022337 EPlOGLG00000022338 EPlOGLG00000022339 EPlOGLG00000022340 EPlOGLG00000022341 EPlOGLG00000022342 EPlOGLG00000022343 EPlOGLG00000022344 EPlOGLG00000022345 EPlOGLG00000022346 EPlOGLG00000022347 EPlOGLG00000022349 EPlOGLG00000022352 EPlOGLG00000022354 EPlOGLG00000022355 EPlOGLG00000022356 EPlOGLG00000022358
EPlOGLG00000022362 EPlOGLG00000022418 EPlOGLG00000022484 EPlOGLG00000022495 EPlOGLG00000022516 EPlOGLG00000022537 EPlOGLG00000022545 EPlOGLG00000022655 EPlOGLG00000022670 EPlOGLG00000022671 EPlOGLG00000022676 EPlOGLG00000022684 EPlOGLG00000022692 EPlOGLG00000022745 EPlOGLG00000022768 EPlOGLG00000022778 EPlOGLG00000022781 EPlOGLG00000022784 EPlOGLG00000022810 EPlOGLG00000022822 EPlOGLG00000022880 EPlOGLG00000022900 EPlOGLG00000022901 EPlOGLG00000022907 EPlOGLG00000022933
EPlOGLG00000022937 EPlOGLG00000023017 EPlOGLG00000023038 EPlOGLG00000023069 EPlOGLG00000023127 EPlOGLG00000023179 EPlOGLG00000023182 EPlOGLG00000023230 EPlOGLG00000023235 EPlOGLG00000023251 EPlOGLG00000023276 EPlOGLG00000023299 EPlOGLG00000023341 EPlOGLG00000023342 EPlOGLG00000023406 EPlOGLG00000023432 EPlOGLG00000023443 EPlOGLG00000023449 EPlOGLG00000023457 EPlOGLG00000023465 EPlOGLG00000023468 EPlOGLG00000023491 EPlOGLG00000023493 EPlOGLG00000023509 EPlOGLG00000023578
EPlOGLG00000023588 EPlOGLG00000023590 EPlOGLG00000023592 EPlOGLG00000023598 EPlOGLG00000023599 EPlOGLG00000023600 EPlOGLG00000023602 EPlOGLG00000023694 EPlOGLG00000023702 EPlOGLG00000023710 EPlOGLG00000023713 EPlOGLG00000023720 EPlOGLG00000023793 EPlOGLG00000023822 EPlOGLG00000023823 EPlOGLG00000023869 EPlOGLG00000023883 EPlOGLG00000023900 EPlOGLG00000023901 EPlOGLG00000023904 EPlOGLG00000023927 EPlOGLG00000023932 EPlOGLG00000023934 EPlOGLG00000023936 EPlOGLG00000023941
EPlOGLG00000023948 EPlOGLG00000023956 EPlOGLG00000023966 EPlOGLG00000023967 EPlOGLG00000023969 EPlOGLG00000023981 EPlOGLG00000023983 EPlOGLG00000023990 EPlOGLG00000023992 EPlOGLG00000024025 EPlOGLG00000024043 EPlOGLG00000024140 EPlOGLG00000024209 EPlOGLG00000024264 EPlOGLG00000024280 EPlOGLG00000024315 EPlOGLG00000024320 EPlOGLG00000024392 EPlOGLG00000024401 EPlOGLG00000024402 EPlOGLG00000024405 EPlOGLG00000024406 EPlOGLG00000024417 EPlOGLG00000024431 EPlOGLG00000024433
EPlOGLG00000024445 EPlOGLG00000024448 EPlOGLG00000024456 EPlOGLG00000024457 EPlOGLG00000024461 EPlOGLG00000024462 EPlOGLG00000024471 EPlOGLG00000024472 EPlOGLG00000024483 EPlOGLG00000024485 EPlOGLG00000024487 EPlOGLG00000024493 EPlOGLG00000024495 EPlOGLG00000024499 EPlOGLG00000024504 EPlOGLG00000024512 EPlOGLG00000024520 EPlOGLG00000024522 EPlOGLG00000024532 EPlOGLG00000024533 EPlOGLG00000024536 EPlOGLG00000024544 EPlOGLG00000024545 EPlOGLG00000024549 EPlOGLG00000024554
EPlOGLG00000024556 EPlOGLG00000024561 EPlOGLG00000024572 EPlOGLG00000024580 EPlOGLG00000024583 EPlOGLG00000024586 EPlOGLG00000024588 EPlOGLG00000024591 EPlOGLG00000024599 EPlOGLG00000024602 EPlOGLG00000024611 EPlOGLG00000024650 EPlOGLG00000024653 EPlOGLG00000024654 EPlOGLG00000024817 EPlOGLG00000024851 EPlOGLG00000024857 EPlOGLG00000024867 EPlOGLG00000024882 EPlOGLG00000024884 EPlOGLG00000024929 EPlOGLG00000024971 EPlOGLG00000024973 EPlOGLG00000024992 EPlOGLG00000025016
EPlOGLG00000025033 EPlOGLG00000025042 EPlOGLG00000025047 EPlOGLG00000025062 EPlOGLG00000025092 EPlOGLG00000025093 EPlOGLG00000025105 EPlOGLG00000025122 EPlOGLG00000025129 EPlOGLG00000025152 EPlOGLG00000025201 EPlOGLG00000025210 EPlOGLG00000025212 EPlOGLG00000025222 EPlOGLG00000025225 EPlOGLG00000025267 EPlOGLG00000025272 EPlOGLG00000025302 EPlOGLG00000025313 EPlOGLG00000025321 EPlOGLG00000025331 EPlOGLG00000025407 EPlOGLG00000025432 EPlOGLG00000025464 EPlOGLG00000025478
EPlOGLG00000025613 EPlOGLG00000025653 EPlOGLG00000025655 EPlOGLG00000025668 EPlOGLG00000025677 EPlOGLG00000025719 EPlOGLG00000025742 EPlOGLG00000025752 EPlOGLG00000025761 EPlOGLG00000025770 EPlOGLG00000025777 EPlOGLG00000025856 EPlOGLG00000025984 EPlOGLG00000026017 EPlOGLG00000026047 EPlOGLG00000026071 EPlOGLG00000026096 EPlOGLG00000026127 EPlOGLG00000026247 EPlOGLG00000026254 EPlOGLG00000026261 EPlOGLG00000026314 EPlOGLG00000026361 EPlOGLG00000026388 EPlOGLG00000026396
EPlOGLG00000026482 EPlOGLG00000026510 EPlOGLG00000026518 EPlOGLG00000026519 EPlOGLG00000026546 EPlOGLG00000026548 EPlOGLG00000026627 EPlOGLG00000026705 EPlOGLG00000026707 EPlOGLG00000026730 EPlOGLG00000026739 EPlOGLG00000026793 EPlOGLG00000026808 EPlOGLG00000026810 EPlOGLG00000026811 EPlOGLG00000026823 EPlOGLG00000026829 EPlOGLG00000026854 EPlOGLG00000026860 EPlOGLG00000026883 EPlOGLG00000026934 EPlOGLG00000026947 EPlOGLG00000026954 EPlOGLG00000026998 EPlOGLG00000027002
EPlOGLG00000027052 EPlOGLG00000027053 EPlOGLG00000027070 EPlOGLG00000027071 EPlOGLG00000027083 EPlOGLG00000027118 EPlOGLG00000027119 EPlOGLG00000027124 EPlOGLG00000027188 EPlOGLG00000027208 EPlOGLG00000027241 EPlOGLG00000027283 EPlOGLG00000027288 EPlOGLG00000027323 EPlOGLG00000027347 EPlOGLG00000027394 EPlOGLG00000027429 EPlOGLG00000027431 EPlOGLG00000027496 EPlOGLG00000027558 EPlOGLG00000027585 EPlOGLG00000027588 EPlOGLG00000027592 EPlOGLG00000027724 EPlOGLG00000027745
EPlOGLG00000027751 EPlOGLG00000027782 EPlOGLG00000027790 EPlOGLG00000027798 EPlOGLG00000027801 EPlOGLG00000027857 EPlOGLG00000027868 EPlOGLG00000027970 EPlOGLG00000027971 EPlOGLG00000027988 EPlOGLG00000028012 EPlOGLG00000028060 EPlOGLG00000028098 EPlOGLG00000028110 EPlOGLG00000028158 EPlOGLG00000028166 EPlOGLG00000028175 EPlOGLG00000028183 EPlOGLG00000028274 EPlOGLG00000028386 EPlOGLG00000028560 EPlOGLG00000028656 EPlOGLG00000028769 EPlOGLG00000028771 EPlOGLG00000028784
EPlOGLG00000028832 EPlOGLG00000028835 EPlOGLG00000028837 EPlOGLG00000028850 EPlOGLG00000028851 EPlOGLG00000028852 EPlOGLG00000028873 EPlOGLG00000028877 EPlOGLG00000028894 EPlOGLG00000028895 EPlOGLG00000028899 EPlOGLG00000028901 EPlOGLG00000028908 EPlOGLG00000028909 EPlOGLG00000028910 EPlOGLG00000028911 EPlOGLG00000028914 EPlOGLG00000028915 EPlOGLG00000028917 EPlOGLG00000028922 EPlOGLG00000028937 EPlOGLG00000028943 EPlOGLG00000028949 EPlOGLG00000028971 EPlOGLG00000028985
EPlOGLG00000028998 EPlOGLG00000029001 EPlOGLG00000029031 EPlOGLG00000029040 EPlOGLG00000029049 EPlOGLG00000029056 EPlOGLG00000029058 EPlOGLG00000029085 EPlOGLG00000029111 EPlOGLG00000029162 EPlOGLG00000029188 EPlOGLG00000029195 EPlOGLG00000029220 EPlOGLG00000029221 EPlOGLG00000029235 EPlOGLG00000029293 EPlOGLG00000029296 EPlOGLG00000029305 EPlOGLG00000029313 EPlOGLG00000029324 EPlOGLG00000029336 EPlOGLG00000029362 EPlOGLG00000029389 EPlOGLG00000029420 EPlOGLG00000029421
EPlOGLG00000029436 EPlOGLG00000029441 EPlOGLG00000029464 EPlOGLG00000029471 EPlOGLG00000029473 EPlOGLG00000029478 EPlOGLG00000029486 EPlOGLG00000029508 EPlOGLG00000029516 EPlOGLG00000029527 EPlOGLG00000029537 EPlOGLG00000029561 EPlOGLG00000029600 EPlOGLG00000029642 EPlOGLG00000029751 EPlOGLG00000029839 EPlOGLG00000029870 EPlOGLG00000029878 EPlOGLG00000029886 EPlOGLG00000029933 EPlOGLG00000029951 EPlOGLG00000029970 EPlOGLG00000029973 EPlOGLG00000030045 EPlOGLG00000030053
EPlOGLG00000030073 EPlOGLG00000030076 EPlOGLG00000030084 EPlOGLG00000030085 EPlOGLG00000030107 EPlOGLG00000030177 EPlOGLG00000030188 EPlOGLG00000030200 EPlOGLG00000030354 EPlOGLG00000030363 EPlOGLG00000030391 EPlOGLG00000030471 EPlOGLG00000030473 EPlOGLG00000030488 EPlOGLG00000030499 EPlOGLG00000030531 EPlOGLG00000030587 EPlOGLG00000030626 EPlOGLG00000030663 EPlOGLG00000030673 EPlOGLG00000030681 EPlOGLG00000030736 EPlOGLG00000030807 EPlOGLG00000030857 EPlOGLG00000030860
EPlOGLG00000030892 EPlOGLG00000030937 EPlOGLG00000031022 EPlOGLG00000031049 EPlOGLG00000031054 EPlOGLG00000031055 EPlOGLG00000031058 EPlOGLG00000031079 EPlOGLG00000031114 EPlOGLG00000031117 EPlOGLG00000031195 EPlOGLG00000031219 EPlOGLG00000031228 EPlOGLG00000031238 EPlOGLG00000031246 EPlOGLG00000031269 EPlOGLG00000031274 EPlOGLG00000031276 EPlOGLG00000031345 EPlOGLG00000031382 EPlOGLG00000031403 EPlOGLG00000031431 EPlOGLG00000031469 EPlOGLG00000031492 EPlOGLG00000031507
EPlOGLG00000031517 EPlOGLG00000031518 EPlOGLG00000031527 EPlOGLG00000031591 EPlOGLG00000031603 EPlOGLG00000031618 EPlOGLG00000031622 EPlOGLG00000031624 EPlOGLG00000031625 EPlOGLG00000031626 EPlOGLG00000031629 EPlOGLG00000031640 EPlOGLG00000031693 EPlOGLG00000031704 EPlOGLG00000031774 EPlOGLG00000031846 EPlOGLG00000031849 EPlOGLG00000031850 EPlOGLG00000031861 EPlOGLG00000031865 EPlOGLG00000031871 EPlOGLG00000031872 EPlOGLG00000031890 EPlOGLG00000031893 EPlOGLG00000031917
EPlOGLG00000031926 EPlOGLG00000031947 EPlOGLG00000031990 EPlOGLG00000032018 EPlOGLG00000032027 EPlOGLG00000032041 EPlOGLG00000032119 EPlOGLG00000032158 EPlOGLG00000032175 EPlOGLG00000032193 EPlOGLG00000032222 EPlOGLG00000032228 EPlOGLG00000032279 EPlOGLG00000032307 EPlOGLG00000032310 EPlOGLG00000032311 EPlOGLG00000032313 EPlOGLG00000032340 EPlOGLG00000032349 EPlOGLG00000032351 EPlOGLG00000032390 EPlOGLG00000032693 EPlOGLG00000032703 EPlOGLG00000032729 EPlOGLG00000032731
EPlOGLG00000032795 EPlOGLG00000032833 EPlOGLG00000032845 EPlOGLG00000033035 EPlOGLG00000033076 EPlOGLG00000033138 EPlOGLG00000033145 EPlOGLG00000033179 EPlOGLG00000033196 EPlOGLG00000033246 EPlOGLG00000033297 EPlOGLG00000033350 EPlOGLG00000033353 EPlOGLG00000033374 EPlOGLG00000033396 EPlOGLG00000033428 EPlOGLG00000033449 EPlOGLG00000033485 EPlOGLG00000033501 EPlOGLG00000033505 EPlOGLG00000033565 EPlOGLG00000033571 EPlOGLG00000033587 EPlOGLG00000033615 EPlOGLG00000033645

Regulon: ORGLA01G0395900 targets
